Organism: Lacicoccus alkaliphilus DSM 16010. Proteins placed by automatic annotation (unreviewed entries).

Member: ribonucleoside-diphosphate reductase (EC 1.17.4.1). Genes: SAMN02745189_01351 (A0A1M7F6Q5), SAMN02745189_01352 (A0A1M7F7N7)
  a 2'-deoxyribonucleoside 5'-diphosphate + [thioredoxin]-disulfide + H2O = a ribonucleoside 5'-diphosphate + [thioredoxin]-dithiol [RHEA:23252]

Pathway: DNA replication (genetic information processing) in Lacicoccus alkaliphilus DSM 16010.
